Protein modification > glycosylation > N-linked glycosylation > dolichol-phosphate biosynthesis > polyprenol reductase (PPRD)
Lotus japonicus, MapMan bin assignment (PLAZA 5.0)

Identifier: 18.1.1.1.1
Parent bin: Protein modification > glycosylation > N-linked glycosylation > dolichol-phosphate biosynthesis

Genes assigned to this bin (1):
- Lj3g0001283
